NAD(+) biosynthesis in Jeotgalibacillus malaysiensis

Class: Cofactor biosynthesis. Proteins placed by automatic annotation (unreviewed entries).

Sub-pathway: iminoaspartate from L-aspartate (oxidase route)
Step 1 of 1: L-aspartate oxidase (EC 1.4.3.16). Genes: JMA_35850 (A0A0B5AW33)
  L-aspartate + O2 = iminosuccinate + H2O2 [RHEA:25876]

Sub-pathway: nicotinate D-ribonucleotide from nicotinate
Step 1 of 1: nicotinate phosphoribosyltransferase (EC 6.3.4.21). Genes: JMA_11010 (A0A0B5APJ5)
  5-phospho-alpha-D-ribose 1-diphosphate + nicotinate + ATP + H2O = nicotinate beta-D-ribonucleotide + ADP + phosphate + diphosphate [RHEA:36163]

Sub-pathway: quinolinate from L-kynurenine
Step 2 of 3: kynureninase (EC 3.7.1.3). Genes: kynU (JMA_13110, A0A0B5AQ23)
  3-hydroxy-L-kynurenine + H2O = 3-hydroxyanthranilate + L-alanine + H(+) [RHEA:25143]
  L-kynurenine + H2O = anthranilate + L-alanine + H(+) [RHEA:16813]

Sub-pathway: quinolinate from iminoaspartate
Step 1 of 1: quinolinate synthase (EC 2.5.1.72). Genes: nadA (JMA_35830, A0A0B5ARL9)
  iminosuccinate + dihydroxyacetone phosphate = quinolinate + phosphate + 2 H2O + H(+) [RHEA:25888]

Sub-pathway: nicotinate D-ribonucleotide from quinolinate
Step 1 of 1: nicotinate-nucleotide diphosphorylase (carboxylating) (EC 2.4.2.19). Genes: JMA_35840 (A0A0B5AS53)
  nicotinate beta-D-ribonucleotide + CO2 + diphosphate = quinolinate + 5-phospho-alpha-D-ribose 1-diphosphate + 2 H(+) [RHEA:12733]

Sub-pathway: deamido-NAD(+) from nicotinate D-ribonucleotide
Step 1 of 1: nicotinate-nucleotide adenylyltransferase (EC 2.7.7.18). Genes: nadD (JMA_22740, A0A0B5AN71)
  nicotinate beta-D-ribonucleotide + ATP + H(+) = deamido-NAD(+) + diphosphate [RHEA:22860]

Sub-pathway: NAD(+) from deamido-NAD(+) (ammonia route)
Step 1 of 1: NAD(+) synthase (EC 6.3.1.5). Genes: nadE (JMA_11020, A0A0B5AQR7)
  deamido-NAD(+) + NH4(+) + ATP = AMP + diphosphate + NAD(+) + H(+) [RHEA:21188]
